Pathway: Phenylalanine, tyrosine and tryptophan biosynthesis - Burkholderia gladioli ATCC 10248
KEGG pathway bgo00400
Organism: Burkholderia gladioli ATCC 10248 (Prokaryotes > Bacteria > Betaproteobacteria > Burkholderia)
Projected from a reference pathway through KEGG orthologs, so not all of it need apply to this organism.
Class: Metabolism > Amino acid metabolism

Tryptophan biosynthesis, chorismate => tryptophan (module M00023, complete in this genome):
Step 1: Chorismate => Anthranilate. Chorismate + Ammonia <=> Anthranilate + Pyruvate + H2O (R00985, EC 4.1.3.27). Catalysed by anthranilate synthase component I: trpE (BM43_1862); anthranilate synthase component II: BM43_2884, BM43_1861. Alternatively: Chorismate + L-Glutamine <=> Anthranilate + Pyruvate + L-Glutamate (R00986, EC 4.1.3.27). Catalysed by anthranilate synthase component I: trpE; anthranilate synthase component II: BM43_2884, BM43_1861.
Step 2: Anthranilate <=> N-(5-Phospho-D-ribosyl)anthranilate. N-(5-Phospho-D-ribosyl)anthranilate + Diphosphate <=> Anthranilate + 5-Phospho-alpha-D-ribose 1-diphosphate (R01073, EC 2.4.2.18). Catalysed by anthranilate phosphoribosyltransferase: trpD (BM43_1860).
Step 3: N-(5-Phospho-D-ribosyl)anthranilate <=> 1-(2-Carboxyphenylamino)-1-deoxy-D-ribulose 5-phosphate (R03509, EC 5.3.1.24). Catalysed by phosphoribosylanthranilate isomerase: BM43_5532.
Step 4: 1-(2-Carboxyphenylamino)-1-deoxy-D-ribulose 5-phosphate <=> Indoleglycerol phosphate. 1-(2-Carboxyphenylamino)-1-deoxy-D-ribulose 5-phosphate <=> Indoleglycerol phosphate + CO2 + H2O (R03508, EC 4.1.1.48). Catalysed by indole-3-glycerol phosphate synthase: BM43_1859.
Step 5: Indoleglycerol phosphate <=> L-Tryptophan. L-Serine + Indoleglycerol phosphate <=> L-Tryptophan + D-Glyceraldehyde 3-phosphate + H2O (R02722, EC 4.2.1.20). Catalysed by tryptophan synthase alpha chain: trpA (BM43_5529); tryptophan synthase beta chain: trpB (BM43_5531).

Phenylalanine biosynthesis, chorismate => phenylpyruvate => phenylalanine (module M00024, complete in this genome):
Step 1: Chorismate <=> Prephenate (R01715, EC 5.4.99.5). Catalysed by chorismate mutase: BM43_2300; chorismate mutase / prephenate dehydratase: pheA (BM43_2337).
Step 2: Prephenate => Phenylpyruvate. Prephenate <=> Phenylpyruvate + H2O + CO2 (R01373, EC 4.2.1.51, 4.2.1.91). Catalysed by cyclohexadienyl dehydratase: BM43_1489; chorismate mutase / prephenate dehydratase: pheA.
Step 3: Phenylpyruvate <=> L-Phenylalanine. L-Phenylalanine + 2-Oxoglutarate <=> Phenylpyruvate + L-Glutamate (R00694, EC 2.6.1.1, 2.6.1.57, 2.6.1.9). Catalysed by aspartate aminotransferase: BM43_4607, BM43_4073; histidinol-phosphate aminotransferase: BM43_2863, hisC (BM43_1007), hisC (BM43_1769); aromatic-amino-acid transaminase: BM43_341, tyrB (BM43_4050), BM43_5069.

Tyrosine biosynthesis, chorismate => HPP => tyrosine (module M00025, complete in this genome):
Step 1: Chorismate <=> Prephenate. Reaction R01715 (BM43_2300, pheA), as in step 1 of module M00024.
Step 2: Prephenate <=> 3-(4-Hydroxyphenyl)pyruvate. Prephenate + NAD+ <=> 3-(4-Hydroxyphenyl)pyruvate + CO2 + NADH + H+ (R01728, EC 1.3.1.12). Catalysed by prephenate dehydrogenase: BM43_2338.
Step 3: 3-(4-Hydroxyphenyl)pyruvate <=> L-Tyrosine. L-Tyrosine + 2-Oxoglutarate <=> 3-(4-Hydroxyphenyl)pyruvate + L-Glutamate (R00734, EC 2.6.1.1, 2.6.1.57, 2.6.1.9). Catalysed by aspartate aminotransferase: BM43_4607, BM43_4073; histidinol-phosphate aminotransferase: BM43_2863, hisC; aromatic-amino-acid transaminase: BM43_341, tyrB, BM43_5069.

Shikimate pathway, phosphoenolpyruvate + erythrose-4P => chorismate (module M00022, partly present):
Step 1: Phosphoenolpyruvate + D-Erythrose 4-phosphate => 2-Dehydro-3-deoxy-D-arabino-heptonate 7-phosphate. Phosphoenolpyruvate + D-Erythrose 4-phosphate + H2O <=> 2-Dehydro-3-deoxy-D-arabino-heptonate 7-phosphate + Orthophosphate (R01826, EC 2.5.1.54). Catalysed by 3-deoxy-7-phosphoheptulonate synthase: BM43_6197, BM43_2052.
Step 2: 2-Dehydro-3-deoxy-D-arabino-heptonate 7-phosphate => 3-Dehydroquinate. 2-Dehydro-3-deoxy-D-arabino-heptonate 7-phosphate <=> 3-Dehydroquinate + Orthophosphate (R03083, EC 4.2.3.4). Catalysed by 3-dehydroquinate synthase: aroB (BM43_1741).
Step 3: 3-Dehydroquinate <=> 3-Dehydroshikimate. 3-Dehydroquinate <=> 3-Dehydroshikimate + H2O (R03084, EC 4.2.1.10). Catalysed by 3-dehydroquinate dehydratase II: aroQ (BM43_1934), aroQ (BM43_4187).
Step 4: 3-Dehydroshikimate <=> Shikimate. Shikimate + NADP+ <=> 3-Dehydroshikimate + NADPH + H+ (R02413, EC 1.1.1.25). Catalysed by shikimate dehydrogenase: aroE (BM43_1940), aroE (BM43_7109).
Step 5: Shikimate => Shikimate 3-phosphate. ATP + Shikimate <=> ADP + Shikimate 3-phosphate (R02412, EC 2.7.1.71). Catalysed by shikimate kinase: BM43_1740.
Step 6: Shikimate 3-phosphate <=> 5-O-(1-Carboxyvinyl)-3-phosphoshikimate. Reaction R03460. No gene is listed for this step.
Step 7: 5-O-(1-Carboxyvinyl)-3-phosphoshikimate => Chorismate. 5-O-(1-Carboxyvinyl)-3-phosphoshikimate <=> Chorismate + Orthophosphate (R01714, EC 4.2.3.5). Catalysed by chorismate synthase: aroC (BM43_2998).

Further reactions:
  Prephenate => L-Arogenate. Oxaloacetate + L-Arogenate <=> L-Aspartate + Prephenate (R01731, EC 2.6.1.57). Catalysed by aromatic-amino-acid transaminase: BM43_341, tyrB, BM43_5069.
  L-Arogenate => L-Phenylalanine. L-Arogenate <=> L-Phenylalanine + H2O + CO2 (R00691, EC 4.2.1.51, 4.2.1.91). Catalysed by cyclohexadienyl dehydratase: BM43_1489; chorismate mutase / prephenate dehydratase: pheA.
  3-Dehydroshikimate => 3,4-Dihydroxybenzoate. 3-Dehydroshikimate <=> 3,4-Dihydroxybenzoate + H2O (R01627, EC 4.2.1.118). Catalysed by 3-dehydroshikimate dehydratase: BM43_4186.
  Shikimate <=> 3-Dehydroshikimate. Shikimate + NAD+ <=> 3-Dehydroshikimate + NADH + H+ (R06847, EC 1.1.1.24). Catalysed by quinate/shikimate dehydrogenase (NAD+): BM43_4188.
  Indoleglycerol phosphate <=> Indole. Indoleglycerol phosphate <=> Indole + D-Glyceraldehyde 3-phosphate (R02340, EC 4.2.1.20). Catalysed by tryptophan synthase alpha chain: trpA; tryptophan synthase beta chain: trpB.
  Indole => L-Tryptophan. L-Serine + Indole <=> L-Tryptophan + H2O (R00674, EC 4.2.1.20). Catalysed by tryptophan synthase alpha chain: trpA; tryptophan synthase beta chain: trpB.
  L-Phenylalanine => L-Tyrosine. Tetrahydrobiopterin + L-Phenylalanine + Oxygen <=> Dihydrobiopterin + L-Tyrosine + H2O (R01795, EC 1.14.16.1). Catalysed by phenylalanine-4-hydroxylase: phhA (BM43_1459).
  Quinate <=> 3-Dehydroquinate. Quinate + NAD+ <=> 3-Dehydroquinate + NADH + H+ (R01872, EC 1.1.1.24). Catalysed by quinate/shikimate dehydrogenase (NAD+): BM43_4188.

Modules complete in this genome:
  Tryptophan biosynthesis, chorismate => tryptophan (M00023)
  Phenylalanine biosynthesis, chorismate => phenylpyruvate => phenylalanine (M00024)
  Tyrosine biosynthesis, chorismate => HPP => tyrosine (M00025)
